Terpenoid backbone biosynthesis - Chryseobacterium lactis
KEGG pathway clac00900
Organism: Chryseobacterium lactis (Prokaryotes > Bacteria > Bacteroidota > Chryseobacterium)
Genes are placed on KEGG's reference pathway by orthology. The organism may not use every step.
Class: Metabolism > Metabolism of terpenoids and polyketides

Terpenoids, also known as isoprenoids, are a large class of natural products consisting of isoprene (C5) units. There are two biosynthetic pathways, the mevalonate pathway and the non-mevalonate pathway or the MEP/DOXP pathway, for the terpenoid building blocks: isopentenyl diphosphate (IPP) and dimethylallyl diphosphate (DMAPP). The action of prenyltransferases then generates higher-order building blocks: geranyl diphosphate (GPP), farsenyl diphosphate (FPP), and geranylgeranyl diphosphate (GGPP), which are the precursors of monoterpenoids (C10), sesquiterpenoids (C15), and diterpenoids (C20), respectively. Condensation of these building blocks gives rise to the precursors of sterols (C30) and carotenoids (C40). The MEP/DOXP pathway is absent in higher animals and fungi, but in green plants the MEP/DOXP and mevalonate pathways co-exist in separate cellular compartments. The MEP/DOXP pathway, operating in the plastids, is responsible for the formation of essential oil monoterpenes and linalyl acetate, some sesquiterpenes, diterpenes, and carotenoids and phytol. The mevalonate pathway, operating in the cytosol, gives rise to triterpenes, sterols, and most sesquiterpenes.

C10-C20 isoprenoid biosynthesis, bacteria (module M00364, complete in this genome):
Step 1: Dimethylallyl diphosphate + Isopentenyl diphosphate => Geranyl diphosphate. Dimethylallyl diphosphate + Isopentenyl diphosphate <=> Diphosphate + Geranyl diphosphate (R01658, EC 2.5.1.1). Catalysed by geranylgeranyl diphosphate synthase, type II: EG342_12505.
Step 2: Geranyl diphosphate + Isopentenyl diphosphate => trans,trans-Farnesyl diphosphate. Geranyl diphosphate + Isopentenyl diphosphate <=> Diphosphate + trans,trans-Farnesyl diphosphate (R02003, EC 2.5.1.10). Catalysed by geranylgeranyl diphosphate synthase, type II: EG342_12505.
Step 3: trans,trans-Farnesyl diphosphate + Isopentenyl diphosphate => Geranylgeranyl diphosphate. trans,trans-Farnesyl diphosphate + Isopentenyl diphosphate <=> Diphosphate + Geranylgeranyl diphosphate (R02061, EC 2.5.1.29). Catalysed by geranylgeranyl diphosphate synthase, type II: EG342_12505.

C5 isoprenoid biosynthesis, mevalonate pathway (module M00095, partly present):
Step 1: Acetyl-CoA <=> Acetoacetyl-CoA. 2 Acetyl-CoA <=> CoA + Acetoacetyl-CoA (R00238, EC 2.3.1.9). Catalysed by acetyl-CoA C-acetyltransferase: EG342_06530, EG342_16720, EG342_18940.
Step 2: Acetoacetyl-CoA + Acetyl-CoA => (S)-3-Hydroxy-3-methylglutaryl-CoA. (S)-3-Hydroxy-3-methylglutaryl-CoA + CoA <=> Acetyl-CoA + H2O + Acetoacetyl-CoA (R01978, EC 2.3.3.10). Catalysed by hydroxymethylglutaryl-CoA synthase: EG342_24275.
Step 3: (S)-3-Hydroxy-3-methylglutaryl-CoA => (R)-Mevalonate. Reaction R02082. No gene is listed for this step.
Step 4: (R)-Mevalonate => (R)-5-Phosphomevalonate. ATP + (R)-Mevalonate <=> ADP + (R)-5-Phosphomevalonate (R02245, EC 2.7.1.36). Catalysed by mevalonate kinase: EG342_18925.
Step 5: (R)-5-Phosphomevalonate => (R)-5-Diphosphomevalonate. Reaction R03245. No gene is listed for this step.
Step 6: (R)-5-Diphosphomevalonate => Isopentenyl diphosphate. ATP + (R)-5-Diphosphomevalonate <=> ADP + Orthophosphate + Isopentenyl diphosphate + CO2 (R01121, EC 4.1.1.33). Catalysed by diphosphomevalonate decarboxylase: EG342_23645.
Step 7: Isopentenyl diphosphate <=> Dimethylallyl diphosphate (R01123, EC 5.3.3.2). Catalysed by isopentenyl-diphosphate Delta-isomerase: EG342_14385.

Further reactions:
* (S)-3-Hydroxy-3-methylglutaryl-CoA <=> (R)-Mevalonate. (R)-Mevalonate + CoA + 2 NAD+ <=> (S)-3-Hydroxy-3-methylglutaryl-CoA + 2 NADH + 2 H+ (R02081, EC 1.1.1.88). Catalysed by hydroxymethylglutaryl-CoA reductase: EG342_01490.
* trans,trans-Farnesyl diphosphate => di-trans,poly-cis-Undecaprenyl diphosphate. trans,trans-Farnesyl diphosphate + 8 Isopentenyl diphosphate <=> di-trans,poly-cis-Undecaprenyl diphosphate + 8 Diphosphate (R06447, EC 2.5.1.31). Catalysed by undecaprenyl diphosphate synthase: EG342_03420.
* trans,trans-Farnesyl diphosphate => all-trans-Octaprenyl diphosphate. trans,trans-Farnesyl diphosphate + 5 Isopentenyl diphosphate <=> all-trans-Octaprenyl diphosphate + 5 Diphosphate (R09248, EC 2.5.1.90). Catalysed by octaprenyl-diphosphate synthase: EG342_22355.

Modules complete in this genome:
* C10-C20 isoprenoid biosynthesis, bacteria (M00364)
